A KEGG organism pathway
Organism: Melioribacter roseus (Prokaryotes > Bacteria > Ignavibacteriota > Melioribacter)
The steps and any description are KEGG's general ones. This genome's genes are matched to them by orthology.

Reactions:
- L-Methionine => S-Adenosyl-L-methionine. Orthophosphate + Diphosphate + S-Adenosyl-L-methionine <=> ATP + L-Methionine + H2O (R00177, EC 2.5.1.6). Catalysed by S-adenosylmethionine synthetase: MROS_1377.
- cis-beta-D-Glucosyl-2-hydroxycinnamate => cis-2-Hydroxycinnamate. cis-beta-D-Glucosyl-2-hydroxycinnamate + H2O <=> cis-2-Hydroxycinnamate + D-Glucose (R04998, EC 3.2.1.21). Catalysed by beta-glucosidase: MROS_0754, MROS_1580, MROS_2084, MROS_2204; beta-glucosidase: MROS_0638.
- 3-Dehydroshikimate => 3,5-Dehydroshikimate. 3-Dehydroshikimate + NADP+ <=> 3,5-Dehydroshikimate + NADPH + H+ (R12885, EC 1.1.1.25). Catalysed by shikimate dehydrogenase: MROS_1324.

This pathway is Biosynthesis of various plant secondary metabolites - Melioribacter roseus.
KEGG pathway mro00999
Class: Metabolism > Biosynthesis of other secondary metabolites
